Acetyl-CoA biosynthesis in Neisseria cinerea

Class: Metabolic intermediate biosynthesis. Proteins placed by automatic annotation (unreviewed entries).

Sub-pathway: acetyl-CoA from acetate
Step 1 of 2: acetate kinase (EC 2.7.2.1). Genes: ackA (I6G28_03565, A0A7T3EUZ0)
  acetate + ATP = acetyl phosphate + ADP [RHEA:11352]
